Organism: Cucumis melo
Source: PlantRegMap (part 3 of 3)
Method: promoter scan with the factor's binding motif, no further support

Genes with the motif in their promoter, continued:
MELO3C018097, MELO3C018100, MELO3C018107, MELO3C018135, MELO3C018142, MELO3C018144, MELO3C018149, MELO3C018150, MELO3C018154, MELO3C018155, MELO3C018164, MELO3C018177, MELO3C018179, MELO3C018184, MELO3C018185, MELO3C018189, MELO3C018192, MELO3C018193, MELO3C018199, MELO3C018202, MELO3C018205, MELO3C018238, MELO3C018275, MELO3C018305, MELO3C018311,
MELO3C018313, MELO3C018319, MELO3C018320, MELO3C018335, MELO3C018337, MELO3C018342, MELO3C018345, MELO3C018346, MELO3C018348, MELO3C018350, MELO3C018351, MELO3C018358, MELO3C018365, MELO3C018370, MELO3C018372, MELO3C018376, MELO3C018379, MELO3C018380, MELO3C018386, MELO3C018422, MELO3C018428, MELO3C018431, MELO3C018433, MELO3C018434, MELO3C018435,
MELO3C018440, MELO3C018447, MELO3C018448, MELO3C018456, MELO3C018462, MELO3C018470, MELO3C018476, MELO3C018477, MELO3C018480, MELO3C018491, MELO3C018495, MELO3C018498, MELO3C018506, MELO3C018510, MELO3C018517, MELO3C018535, MELO3C018542, MELO3C018543, MELO3C018544, MELO3C018549, MELO3C018551, MELO3C018552, MELO3C018563, MELO3C018572, MELO3C018575,
MELO3C018586, MELO3C018587, MELO3C018602, MELO3C018613, MELO3C018617, MELO3C018618, MELO3C018620, MELO3C018640, MELO3C018641, MELO3C018665, MELO3C018678, MELO3C018687, MELO3C018694, MELO3C018695, MELO3C018700, MELO3C018705, MELO3C018728, MELO3C018744, MELO3C018746, MELO3C018766, MELO3C018778, MELO3C018779, MELO3C018790, MELO3C018798, MELO3C018800,
MELO3C018806, MELO3C018808, MELO3C018812, MELO3C018813, MELO3C018816, MELO3C018820, MELO3C018822, MELO3C018825, MELO3C018829, MELO3C018837, MELO3C018842, MELO3C018852, MELO3C018862, MELO3C018869, MELO3C018884, MELO3C018885, MELO3C018886, MELO3C018891, MELO3C018893, MELO3C018895, MELO3C018898, MELO3C018899, MELO3C018900, MELO3C018908, MELO3C018915,
MELO3C018921, MELO3C018923, MELO3C018926, MELO3C018927, MELO3C018939, MELO3C018941, MELO3C018944, MELO3C018957, MELO3C018961, MELO3C018964, MELO3C018967, MELO3C018968, MELO3C018969, MELO3C018972, MELO3C018973, MELO3C018978, MELO3C018998, MELO3C019009, MELO3C019016, MELO3C019017, MELO3C019024, MELO3C019033, MELO3C019035, MELO3C019038, MELO3C019039,
MELO3C019050, MELO3C019059, MELO3C019063, MELO3C019068, MELO3C019069, MELO3C019071, MELO3C019081, MELO3C019082, MELO3C019085, MELO3C019087, MELO3C019091, MELO3C019102, MELO3C019110, MELO3C019122, MELO3C019124, MELO3C019133, MELO3C019136, MELO3C019145, MELO3C019153, MELO3C019163, MELO3C019164, MELO3C019166, MELO3C019170, MELO3C019186, MELO3C019194,
MELO3C019202, MELO3C019210, MELO3C019211, MELO3C019218, MELO3C019219, MELO3C019224, MELO3C019225, MELO3C019232, MELO3C019234, MELO3C019242, MELO3C019246, MELO3C019248, MELO3C019249, MELO3C019251, MELO3C019253, MELO3C019257, MELO3C019261, MELO3C019264, MELO3C019269, MELO3C019278, MELO3C019288, MELO3C019291, MELO3C019292, MELO3C019317, MELO3C019318,
MELO3C019322, MELO3C019354, MELO3C019355, MELO3C019357, MELO3C019364, MELO3C019365, MELO3C019367, MELO3C019369, MELO3C019373, MELO3C019374, MELO3C019380, MELO3C019383, MELO3C019385, MELO3C019386, MELO3C019391, MELO3C019394, MELO3C019397, MELO3C019399, MELO3C019401, MELO3C019429, MELO3C019430, MELO3C019435, MELO3C019437, MELO3C019461, MELO3C019467,
MELO3C019468, MELO3C019484, MELO3C019503, MELO3C019508, MELO3C019511, MELO3C019515, MELO3C019528, MELO3C019529, MELO3C019531, MELO3C019536, MELO3C019551, MELO3C019552, MELO3C019558, MELO3C019570, MELO3C019577, MELO3C019585, MELO3C019595, MELO3C019597, MELO3C019603, MELO3C019607, MELO3C019639, MELO3C019644, MELO3C019649, MELO3C019650, MELO3C019663,
MELO3C019672, MELO3C019673, MELO3C019682, MELO3C019683, MELO3C019684, MELO3C019691, MELO3C019693, MELO3C019704, MELO3C019706, MELO3C019718, MELO3C019729, MELO3C019731, MELO3C019747, MELO3C019751, MELO3C019752, MELO3C019754, MELO3C019755, MELO3C019762, MELO3C019770, MELO3C019772, MELO3C019773, MELO3C019777, MELO3C019792, MELO3C019794, MELO3C019796,
MELO3C019804, MELO3C019814, MELO3C019816, MELO3C019820, MELO3C019834, MELO3C019838, MELO3C019839, MELO3C019840, MELO3C019845, MELO3C019850, MELO3C019853, MELO3C019859, MELO3C019861, MELO3C019870, MELO3C019874, MELO3C019876, MELO3C019880, MELO3C019883, MELO3C019893, MELO3C019897, MELO3C019909, MELO3C019911, MELO3C019914, MELO3C019927, MELO3C019935,
MELO3C019940, MELO3C019953, MELO3C019954, MELO3C019957, MELO3C019960, MELO3C019963, MELO3C019970, MELO3C019976, MELO3C019985, MELO3C019986, MELO3C019988, MELO3C020005, MELO3C020007, MELO3C020010, MELO3C020014, MELO3C020025, MELO3C020036, MELO3C020038, MELO3C020043, MELO3C020050, MELO3C020051, MELO3C020056, MELO3C020060, MELO3C020061, MELO3C020068,
MELO3C020069, MELO3C020073, MELO3C020074, MELO3C020079, MELO3C020080, MELO3C020087, MELO3C020088, MELO3C020105, MELO3C020107, MELO3C020127, MELO3C020129, MELO3C020135, MELO3C020136, MELO3C020144, MELO3C020150, MELO3C020153, MELO3C020163, MELO3C020188, MELO3C020193, MELO3C020196, MELO3C020198, MELO3C020201, MELO3C020208, MELO3C020209, MELO3C020212,
MELO3C020217, MELO3C020240, MELO3C020243, MELO3C020262, MELO3C020265, MELO3C020266, MELO3C020280, MELO3C020289, MELO3C020293, MELO3C020297, MELO3C020298, MELO3C020303, MELO3C020304, MELO3C020309, MELO3C020314, MELO3C020321, MELO3C020324, MELO3C020326, MELO3C020327, MELO3C020330, MELO3C020332, MELO3C020353, MELO3C020361, MELO3C020365, MELO3C020370,
MELO3C020375, MELO3C020391, MELO3C020394, MELO3C020395, MELO3C020400, MELO3C020401, MELO3C020404, MELO3C020406, MELO3C020429, MELO3C020445, MELO3C020446, MELO3C020449, MELO3C020465, MELO3C020467, MELO3C020492, MELO3C020499, MELO3C020500, MELO3C020506, MELO3C020521, MELO3C020522, MELO3C020529, MELO3C020532, MELO3C020535, MELO3C020543, MELO3C020544,
MELO3C020547, MELO3C020550, MELO3C020552, MELO3C020558, MELO3C020561, MELO3C020574, MELO3C020577, MELO3C020581, MELO3C020582, MELO3C020589, MELO3C020596, MELO3C020598, MELO3C020601, MELO3C020611, MELO3C020618, MELO3C020628, MELO3C020630, MELO3C020631, MELO3C020633, MELO3C020638, MELO3C020639, MELO3C020643, MELO3C020646, MELO3C020655, MELO3C020660,
MELO3C020666, MELO3C020672, MELO3C020675, MELO3C020676, MELO3C020683, MELO3C020684, MELO3C020695, MELO3C020696, MELO3C020700, MELO3C020710, MELO3C020712, MELO3C020716, MELO3C020723, MELO3C020725, MELO3C020732, MELO3C020737, MELO3C020749, MELO3C020782, MELO3C020790, MELO3C020792, MELO3C020799, MELO3C020801, MELO3C020803, MELO3C020814, MELO3C020819,
MELO3C020826, MELO3C020831, MELO3C020845, MELO3C020850, MELO3C020869, MELO3C020873, MELO3C020874, MELO3C020877, MELO3C020878, MELO3C020885, MELO3C020890, MELO3C020894, MELO3C020896, MELO3C020915, MELO3C020917, MELO3C020918, MELO3C020940, MELO3C020941, MELO3C020948, MELO3C020949, MELO3C020950, MELO3C020953, MELO3C020954, MELO3C020964, MELO3C020981,
MELO3C020996, MELO3C020998, MELO3C021002, MELO3C021005, MELO3C021010, MELO3C021012, MELO3C021014, MELO3C021017, MELO3C021024, MELO3C021025, MELO3C021029, MELO3C021032, MELO3C021033, MELO3C021039, MELO3C021066, MELO3C021068, MELO3C021073, MELO3C021079, MELO3C021083, MELO3C021084, MELO3C021089, MELO3C021091, MELO3C021094, MELO3C021097, MELO3C021099,
MELO3C021119, MELO3C021121, MELO3C021125, MELO3C021128, MELO3C021129, MELO3C021159, MELO3C021167, MELO3C021174, MELO3C021186, MELO3C021190, MELO3C021208, MELO3C021214, MELO3C021218, MELO3C021221, MELO3C021230, MELO3C021233, MELO3C021244, MELO3C021251, MELO3C021252, MELO3C021263, MELO3C021268, MELO3C021273, MELO3C021281, MELO3C021319, MELO3C021324,
MELO3C021329, MELO3C021332, MELO3C021338, MELO3C021357, MELO3C021365, MELO3C021373, MELO3C021383, MELO3C021387, MELO3C021388, MELO3C021398, MELO3C021406, MELO3C021420, MELO3C021424, MELO3C021426, MELO3C021442, MELO3C021447, MELO3C021482, MELO3C021486, MELO3C021487, MELO3C021505, MELO3C021507, MELO3C021513, MELO3C021514, MELO3C021516, MELO3C021529,
MELO3C021530, MELO3C021531, MELO3C021537, MELO3C021543, MELO3C021548, MELO3C021558, MELO3C021606, MELO3C021611, MELO3C021621, MELO3C021635, MELO3C021656, MELO3C021657, MELO3C021661, MELO3C021667, MELO3C021669, MELO3C021674, MELO3C021680, MELO3C021682, MELO3C021693, MELO3C021697, MELO3C021706, MELO3C021710, MELO3C021715, MELO3C021731, MELO3C021732,
MELO3C021740, MELO3C021748, MELO3C021756, MELO3C021758, MELO3C021782, MELO3C021798, MELO3C021808, MELO3C021812, MELO3C021817, MELO3C021820, MELO3C021826, MELO3C021830, MELO3C021838, MELO3C021840, MELO3C021844, MELO3C021845, MELO3C021846, MELO3C021848, MELO3C021849, MELO3C021854, MELO3C021880, MELO3C021896, MELO3C021906, MELO3C021909, MELO3C021910,
MELO3C021912, MELO3C021925, MELO3C021927, MELO3C021941, MELO3C021942, MELO3C021949, MELO3C021954, MELO3C021957, MELO3C021958, MELO3C021961, MELO3C021962, MELO3C021964, MELO3C021967, MELO3C021970, MELO3C021976, MELO3C021981, MELO3C021982, MELO3C021985, MELO3C022010, MELO3C022013, MELO3C022019, MELO3C022020, MELO3C022025, MELO3C022026, MELO3C022028,
MELO3C022036, MELO3C022041, MELO3C022055, MELO3C022056, MELO3C022057, MELO3C022064, MELO3C022065, MELO3C022068, MELO3C022072, MELO3C022075, MELO3C022076, MELO3C022090, MELO3C022091, MELO3C022102, MELO3C022110, MELO3C022113, MELO3C022117, MELO3C022126, MELO3C022132, MELO3C022156, MELO3C022161, MELO3C022172, MELO3C022173, MELO3C022194, MELO3C022195,
MELO3C022197, MELO3C022199, MELO3C022205, MELO3C022214, MELO3C022215, MELO3C022220, MELO3C022223, MELO3C022225, MELO3C022226, MELO3C022233, MELO3C022234, MELO3C022238, MELO3C022244, MELO3C022249, MELO3C022250, MELO3C022252, MELO3C022254, MELO3C022259, MELO3C022261, MELO3C022269, MELO3C022270, MELO3C022281, MELO3C022282, MELO3C022289, MELO3C022300,
MELO3C022340, MELO3C022365, MELO3C022367, MELO3C022372, MELO3C022383, MELO3C022389, MELO3C022390, MELO3C022401, MELO3C022402, MELO3C022409, MELO3C022410, MELO3C022419, MELO3C022428, MELO3C022433, MELO3C022467, MELO3C022469, MELO3C022472, MELO3C022473, MELO3C022475, MELO3C022476, MELO3C022485, MELO3C022489, MELO3C022501, MELO3C022505, MELO3C022507,
MELO3C022508, MELO3C022512, MELO3C022513, MELO3C022519, MELO3C022520, MELO3C022526, MELO3C022532, MELO3C022551, MELO3C022555, MELO3C022563, MELO3C022571, MELO3C022576, MELO3C022595, MELO3C022601, MELO3C022609, MELO3C022620, MELO3C022621, MELO3C022627, MELO3C022629, MELO3C022641, MELO3C022644, MELO3C022646, MELO3C022647, MELO3C022672, MELO3C022675,
MELO3C022704, MELO3C022705, MELO3C022717, MELO3C022719, MELO3C022729, MELO3C022731, MELO3C022732, MELO3C022733, MELO3C022740, MELO3C022754, MELO3C022765, MELO3C022768, MELO3C022777, MELO3C022778, MELO3C022779, MELO3C022781, MELO3C022785, MELO3C022789, MELO3C022790, MELO3C022792, MELO3C022797, MELO3C022810, MELO3C022813, MELO3C022823, MELO3C022835,
MELO3C022838, MELO3C022840, MELO3C022843, MELO3C022845, MELO3C022850, MELO3C022853, MELO3C022869, MELO3C022871, MELO3C022873, MELO3C022876, MELO3C022878, MELO3C022887, MELO3C022893, MELO3C022903, MELO3C022906, MELO3C022917, MELO3C022922, MELO3C022950, MELO3C022955, MELO3C022956, MELO3C022967, MELO3C022971, MELO3C022975, MELO3C022982, MELO3C022991,
MELO3C022996, MELO3C022998, MELO3C023000, MELO3C023005, MELO3C023008, MELO3C023012, MELO3C023019, MELO3C023021, MELO3C023025, MELO3C023031, MELO3C023038, MELO3C023045, MELO3C023052, MELO3C023055, MELO3C023073, MELO3C023086, MELO3C023087, MELO3C023094, MELO3C023104, MELO3C023106, MELO3C023111, MELO3C023114, MELO3C023117, MELO3C023121, MELO3C023125,
MELO3C023127, MELO3C023130, MELO3C023136, MELO3C023155, MELO3C023160, MELO3C023163, MELO3C023164, MELO3C023165, MELO3C023168, MELO3C023171, MELO3C023174, MELO3C023175, MELO3C023184, MELO3C023185, MELO3C023186, MELO3C023188, MELO3C023195, MELO3C023200, MELO3C023215, MELO3C023218, MELO3C023222, MELO3C023234, MELO3C023237, MELO3C023241, MELO3C023245,
MELO3C023253, MELO3C023254, MELO3C023257, MELO3C023266, MELO3C023271, MELO3C023285, MELO3C023289, MELO3C023290, MELO3C023304, MELO3C023305, MELO3C023306, MELO3C023308, MELO3C023310, MELO3C023311, MELO3C023334, MELO3C023341, MELO3C023342, MELO3C023348, MELO3C023353, MELO3C023356, MELO3C023360, MELO3C023377, MELO3C023378, MELO3C023395, MELO3C023407,
MELO3C023414, MELO3C023416, MELO3C023428, MELO3C023432, MELO3C023433, MELO3C023435, MELO3C023436, MELO3C023441, MELO3C023443, MELO3C023445, MELO3C023454, MELO3C023456, MELO3C023460, MELO3C023462, MELO3C023463, MELO3C023465, MELO3C023471, MELO3C023482, MELO3C023494, MELO3C023495, MELO3C023504, MELO3C023513, MELO3C023516, MELO3C023517, MELO3C023542,
MELO3C023549, MELO3C023563, MELO3C023565, MELO3C023570, MELO3C023572, MELO3C023589, MELO3C023591, MELO3C023592, MELO3C023603, MELO3C023605, MELO3C023606, MELO3C023613, MELO3C023622, MELO3C023628, MELO3C023629, MELO3C023633, MELO3C023642, MELO3C023643, MELO3C023666, MELO3C023671, MELO3C023689, MELO3C023701, MELO3C023716, MELO3C023720, MELO3C023732,
MELO3C023735, MELO3C023746, MELO3C023758, MELO3C023761, MELO3C023765, MELO3C023766, MELO3C023770, MELO3C023773, MELO3C023776, MELO3C023777, MELO3C023804, MELO3C023807, MELO3C023809, MELO3C023824, MELO3C023828, MELO3C023847, MELO3C023855, MELO3C023866, MELO3C023868, MELO3C023871, MELO3C023879, MELO3C023881, MELO3C023892, MELO3C023895, MELO3C023910,
MELO3C023921, MELO3C023924, MELO3C023932, MELO3C023934, MELO3C023935, MELO3C023938, MELO3C023940, MELO3C023944, MELO3C023948, MELO3C023949, MELO3C023950, MELO3C023952, MELO3C023954, MELO3C023967, MELO3C023969, MELO3C023986, MELO3C023999, MELO3C024014, MELO3C024015, MELO3C024022, MELO3C024025, MELO3C024026, MELO3C024027, MELO3C024030, MELO3C024031,
MELO3C024038, MELO3C024047, MELO3C024053, MELO3C024059, MELO3C024060, MELO3C024066, MELO3C024068, MELO3C024075, MELO3C024078, MELO3C024086, MELO3C024091, MELO3C024098, MELO3C024100, MELO3C024113, MELO3C024114, MELO3C024118, MELO3C024124, MELO3C024129, MELO3C024130, MELO3C024133, MELO3C024134, MELO3C024137, MELO3C024144, MELO3C024145, MELO3C024170,
MELO3C024184, MELO3C024203, MELO3C024204, MELO3C024212, MELO3C024216, MELO3C024219, MELO3C024241, MELO3C024255, MELO3C024257, MELO3C024277, MELO3C024292, MELO3C024301, MELO3C024306, MELO3C024310, MELO3C024327, MELO3C024330, MELO3C024336, MELO3C024347, MELO3C024357, MELO3C024366, MELO3C024367, MELO3C024377, MELO3C024381, MELO3C024383, MELO3C024387,
MELO3C024392, MELO3C024414, MELO3C024438, MELO3C024441, MELO3C024451, MELO3C024479, MELO3C024484, MELO3C024489, MELO3C024496, MELO3C024499, MELO3C024500, MELO3C024504, MELO3C024512, MELO3C024520, MELO3C024524, MELO3C024525, MELO3C024526, MELO3C024530, MELO3C024535, MELO3C024537, MELO3C024541, MELO3C024542, MELO3C024553, MELO3C024570, MELO3C024572,
MELO3C024577, MELO3C024587, MELO3C024594, MELO3C024595, MELO3C024599, MELO3C024607, MELO3C024609, MELO3C024615, MELO3C024618, MELO3C024622, MELO3C024634, MELO3C024653, MELO3C024662, MELO3C024664, MELO3C024665, MELO3C024669, MELO3C024693, MELO3C024694, MELO3C024698, MELO3C024702, MELO3C024720, MELO3C024724, MELO3C024732, MELO3C024737, MELO3C024739,
MELO3C024740, MELO3C024745, MELO3C024748, MELO3C024751, MELO3C024756, MELO3C024770, MELO3C024778, MELO3C024784, MELO3C024785, MELO3C024792, MELO3C024797, MELO3C024798, MELO3C024799, MELO3C024801, MELO3C024802, MELO3C024812, MELO3C024817, MELO3C024820, MELO3C024825, MELO3C024829, MELO3C024831, MELO3C024832, MELO3C024840, MELO3C024850, MELO3C024868,
MELO3C024879, MELO3C024892, MELO3C024900, MELO3C024909, MELO3C024920, MELO3C024925, MELO3C024926, MELO3C024934, MELO3C024943, MELO3C024957, MELO3C024959, MELO3C024966, MELO3C024967, MELO3C024972, MELO3C024975, MELO3C024976, MELO3C024982, MELO3C024989, MELO3C024990, MELO3C024996, MELO3C024999, MELO3C025005, MELO3C025011, MELO3C025012, MELO3C025014,
MELO3C025025, MELO3C025026, MELO3C025049, MELO3C025050, MELO3C025051, MELO3C025055, MELO3C025070, MELO3C025091, MELO3C025095, MELO3C025096, MELO3C025100, MELO3C025117, MELO3C025120, MELO3C025133, MELO3C025136, MELO3C025137, MELO3C025138, MELO3C025145, MELO3C025152, MELO3C025160, MELO3C025163, MELO3C025164, MELO3C025171, MELO3C025172, MELO3C025187,
MELO3C025191, MELO3C025198, MELO3C025200, MELO3C025202, MELO3C025204, MELO3C025206, MELO3C025212, MELO3C025213, MELO3C025220, MELO3C025221, MELO3C025227, MELO3C025233, MELO3C025236, MELO3C025250, MELO3C025251, MELO3C025270, MELO3C025279, MELO3C025286, MELO3C025290, MELO3C025292, MELO3C025298, MELO3C025317, MELO3C025321, MELO3C025324, MELO3C025326,
MELO3C025332, MELO3C025337, MELO3C025342, MELO3C025351, MELO3C025357, MELO3C025360, MELO3C025362, MELO3C025365, MELO3C025366, MELO3C025367, MELO3C025373, MELO3C025383, MELO3C025402, MELO3C025407, MELO3C025411, MELO3C025415, MELO3C025416, MELO3C025418, MELO3C025423, MELO3C025427, MELO3C025430, MELO3C025436, MELO3C025438, MELO3C025440, MELO3C025449,
MELO3C025466, MELO3C025467, MELO3C025480, MELO3C025486, MELO3C025496, MELO3C025504, MELO3C025505, MELO3C025512, MELO3C025517, MELO3C025521, MELO3C025528, MELO3C025529, MELO3C025546, MELO3C025563, MELO3C025566, MELO3C025568, MELO3C025576, MELO3C025581, MELO3C025582, MELO3C025584, MELO3C025591, MELO3C025597, MELO3C025598, MELO3C025611, MELO3C025620,
MELO3C025623, MELO3C025644, MELO3C025646, MELO3C025653, MELO3C025655, MELO3C025656, MELO3C025671, MELO3C025686, MELO3C025697, MELO3C025706, MELO3C025709, MELO3C025716, MELO3C025719, MELO3C025725, MELO3C025739, MELO3C025742, MELO3C025745, MELO3C025761, MELO3C025772, MELO3C025774, MELO3C025780, MELO3C025786, MELO3C025788, MELO3C025792, MELO3C025795,
MELO3C025797, MELO3C025800, MELO3C025805, MELO3C025808, MELO3C025817, MELO3C025837, MELO3C025854, MELO3C025856, MELO3C025858, MELO3C025859, MELO3C025865, MELO3C025878, MELO3C025885, MELO3C025904, MELO3C025940, MELO3C025946, MELO3C025958, MELO3C025966, MELO3C025968, MELO3C025971, MELO3C025973, MELO3C025978, MELO3C025982, MELO3C025983, MELO3C025986,
MELO3C026008, MELO3C026014, MELO3C026019, MELO3C026025, MELO3C026028, MELO3C026031, MELO3C026032, MELO3C026040, MELO3C026047, MELO3C026062, MELO3C026070, MELO3C026077, MELO3C026078, MELO3C026083, MELO3C026092, MELO3C026100, MELO3C026113, MELO3C026115, MELO3C026120, MELO3C026132, MELO3C026135, MELO3C026140, MELO3C026146, MELO3C026157, MELO3C026160,
MELO3C026161, MELO3C026162, MELO3C026163, MELO3C026187, MELO3C026195, MELO3C026204, MELO3C026205, MELO3C026209, MELO3C026210, MELO3C026229, MELO3C026230, MELO3C026234, MELO3C026237, MELO3C026251, MELO3C026253, MELO3C026261, MELO3C026283, MELO3C026291, MELO3C026302, MELO3C026303, MELO3C026306, MELO3C026309, MELO3C026311, MELO3C026312, MELO3C026316,
MELO3C026322, MELO3C026332, MELO3C026342, MELO3C026347, MELO3C026359, MELO3C026365, MELO3C026371, MELO3C026372, MELO3C026376, MELO3C026379, MELO3C026381, MELO3C026389, MELO3C026402, MELO3C026407, MELO3C026413, MELO3C026414, MELO3C026419, MELO3C026426, MELO3C026429, MELO3C026430, MELO3C026442, MELO3C026463, MELO3C026480, MELO3C026482, MELO3C026492,
MELO3C026493, MELO3C026496, MELO3C026510, MELO3C026514, MELO3C026515, MELO3C026516, MELO3C026520, MELO3C026525, MELO3C026526, MELO3C026529, MELO3C026531, MELO3C026532, MELO3C026533, MELO3C026541, MELO3C026542, MELO3C026543, MELO3C026544, MELO3C026551, MELO3C026555, MELO3C026561, MELO3C026563, MELO3C026568, MELO3C026574, MELO3C026577, MELO3C026578,
MELO3C026581, MELO3C026584, MELO3C026588, MELO3C026596, MELO3C026616, MELO3C026622, MELO3C026634, MELO3C026640, MELO3C026660, MELO3C026662, MELO3C026672, MELO3C026677, MELO3C026679, MELO3C026688, MELO3C026690, MELO3C026693, MELO3C026700, MELO3C026702, MELO3C026738, MELO3C026744, MELO3C026745, MELO3C026746, MELO3C026751, MELO3C026756, MELO3C026772,
MELO3C026792, MELO3C026796, MELO3C026802, MELO3C026809, MELO3C026817, MELO3C026829, MELO3C026832, MELO3C026838, MELO3C026840, MELO3C026850, MELO3C026856, MELO3C026857, MELO3C026858, MELO3C026861, MELO3C026863, MELO3C026864, MELO3C026866, MELO3C026872, MELO3C026879, MELO3C026882, MELO3C026884, MELO3C026886, MELO3C026892, MELO3C026926, MELO3C026939,
MELO3C026941, MELO3C026946, MELO3C026954, MELO3C026961, MELO3C026978, MELO3C026986, MELO3C026988, MELO3C027001, MELO3C027009, MELO3C027011, MELO3C027012, MELO3C027014, MELO3C027017, MELO3C027024, MELO3C027029, MELO3C027035, MELO3C027037, MELO3C027038, MELO3C027042, MELO3C027057, MELO3C027060, MELO3C027062, MELO3C027067, MELO3C027068, MELO3C027080,
MELO3C027084, MELO3C027085, MELO3C027087, MELO3C027095, MELO3C027096, MELO3C027097, MELO3C027112, MELO3C027126, MELO3C027129, MELO3C027137, MELO3C027140, MELO3C027142, MELO3C027166, MELO3C027185, MELO3C027186, MELO3C027193, MELO3C027195, MELO3C027196, MELO3C027199, MELO3C027204, MELO3C027205, MELO3C027212, MELO3C027214, MELO3C027215, MELO3C027217,
MELO3C027218, MELO3C027224, MELO3C027227, MELO3C027239, MELO3C027251, MELO3C027256, MELO3C027257, MELO3C027264, MELO3C027274, MELO3C027279, MELO3C027316, MELO3C027322, MELO3C027328, MELO3C027330, MELO3C027333, MELO3C027334, MELO3C027338, MELO3C027346, MELO3C027364, MELO3C027369, MELO3C027375, MELO3C027412, MELO3C027419, MELO3C027422, MELO3C027427

Regulon: MELO3C008318 targets
